N-acetylmuramate degradation in Streptomyces lincolnensis

Class: Amino-sugar metabolism. Proteins placed by automatic annotation (unreviewed entries).

Member: N-acetylmuramic acid 6-phosphate etherase (EC 4.2.1.126). Genes: murQ (SLINC_3843, A0A1B1MC50)
  N-acetyl-D-muramate 6-phosphate + H2O = N-acetyl-D-glucosamine 6-phosphate + (R)-lactate [RHEA:26410]
